L-homocysteine biosynthesis in Kerstersia gyiorum

Class: Amino-acid biosynthesis. Proteins placed by automatic annotation (unreviewed entries).

Sub-pathway: L-homocysteine from S-adenosyl-L-homocysteine
Step 1 of 1: adenosylhomocysteinase (EC 3.13.2.1). Genes: ahcY (AAV32_03340, A0A171KWN7)
  S-adenosyl-L-homocysteine + H2O = L-homocysteine + adenosine [RHEA:21708]
